Galactose metabolism in Lysinibacillus odysseyi 34hs-1 = NBRC 100172

Class: Carbohydrate metabolism. Proteins placed by automatic annotation (unreviewed entries).

Member: UDP-glucose 4-epimerase (EC 5.1.3.2). Genes: CD32_06385 (A0A0A3ISQ5)
  UDP-alpha-D-glucose = UDP-alpha-D-galactose [RHEA:22168]
